# Pyrimidine metabolism - Spiroplasma cantharicola
KEGG pathway scj00240
Organism: Spiroplasma cantharicola (Prokaryotes > Bacteria > Mycoplasmatota > Spiroplasma)
The steps and any description are KEGG's general ones. This genome's genes are matched to them by orthology.
Class: Metabolism > Nucleotide metabolism

Pyrimidine ribonucleotide biosynthesis, UMP => UDP/UTP,CDP/CTP (module M00052, partly present):
1) UMP <=> UDP. ATP + UMP <=> ADP + UDP (R00158, EC 2.7.4.22). Catalysed by uridylate kinase: pyrH (SCANT_v1c02410).
2) UDP <=> UTP. Reaction R00156. No gene is listed for this step.
3) UTP => CTP. ATP + UTP + Ammonia <=> ADP + Orthophosphate + CTP (R00571, EC 6.3.4.2). Catalysed by CTP synthase: pyrG (SCANT_v1c09830). Alternatively: ATP + UTP + L-Glutamine + H2O <=> ADP + Orthophosphate + CTP + L-Glutamate (R00573, EC 6.3.4.2). Catalysed by CTP synthase: pyrG.
4) CTP <=> CDP. Reaction R00570. No gene is listed for this step.

Pyrimidine deoxyribonucleotide biosynthesis, UDP => dTTP (module M00938, partly present):
1) UDP => dUDP. dUDP + Thioredoxin disulfide + H2O <=> Thioredoxin + UDP (R02018, EC 1.17.4.1). Catalysed by ribonucleoside-diphosphate reductase alpha chain: nrdE (SCANT_v1c01010); ribonucleoside-diphosphate reductase beta chain: nrdF (SCANT_v1c00990).
2) dUDP <=> dUTP. Reaction R02331. No gene is listed for this step.
3) dUTP => dUMP. Reaction R02100. No gene is listed for this step.
4) dUMP => dTMP. dUMP + 5,10-Methylenetetrahydrofolate <=> Dihydrofolate + dTMP (R02101, EC 2.1.1.45). Catalysed by thymidylate synthase: thyA (SCANT_v1c07540).
5) dTMP => dTDP. ATP + dTMP <=> ADP + dTDP (R02094, EC 2.7.4.9). Catalysed by dTMP kinase: tmk (SCANT_v1c00090).
6) dTDP <=> dTTP. Reaction R02093. No gene is listed for this step.

Further reactions:
* N-Carbamoyl-L-aspartate <=> (S)-Dihydroorotate. (S)-Dihydroorotate + H2O <=> N-Carbamoyl-L-aspartate (R01993, EC 3.5.2.3). Catalysed by dihydroorotase: SCANT_v1c06010.
* Uracil => UMP. UMP + Diphosphate <=> Uracil + 5-Phospho-alpha-D-ribose 1-diphosphate (R00966, EC 2.4.2.9). Catalysed by uracil phosphoribosyltransferase: upp (SCANT_v1c00490).
* Uridine => UMP. ATP + Uridine <=> ADP + UMP (R00964, EC 2.7.1.48). Catalysed by uridine kinase: udk (SCANT_v1c04770).
* Uridine => UMP. UTP + Uridine <=> UDP + UMP (R00967). Catalysed by uridine kinase: udk.
* Uridine => UMP. GTP + Uridine <=> GDP + UMP (R00968, EC 2.7.1.48). Catalysed by uridine kinase: udk.
* Uridine => UMP. ITP + Uridine <=> IDP + UMP (R00970). Catalysed by uridine kinase: udk.
* Uridine <=> Uracil. Uridine + Orthophosphate <=> Uracil + alpha-D-Ribose 1-phosphate (R01876, EC 2.4.2.2). Catalysed by pyrimidine-nucleoside phosphorylase: deoA (SCANT_v1c07510).
* Uridine => UMP. dGTP + Uridine <=> dGDP + UMP (R01880). Catalysed by uridine kinase: udk.
* Uridine => UMP. dTTP + Uridine <=> dTDP + UMP (R02097). Catalysed by uridine kinase: udk.
* Uridine => UMP. dCTP + Uridine <=> dCDP + UMP (R02327). Catalysed by uridine kinase: udk.
* Uridine => UMP. dUTP + Uridine <=> dUDP + UMP (R02332). Catalysed by uridine kinase: udk.
* dUMP => dUDP. ATP + dUMP <=> ADP + dUDP (R02098, EC 2.7.4.9). Catalysed by dTMP kinase: tmk.
* Deoxyuridine => dUMP. ATP + Deoxyuridine <=> ADP + dUMP (R02099, EC 2.7.1.21). Catalysed by thymidine kinase: tdk (SCANT_v1c09760).
* Deoxyuridine <=> Uracil. Deoxyuridine + Orthophosphate <=> Uracil + 2-Deoxy-D-ribose 1-phosphate (R02484, EC 2.4.2.2). Catalysed by pyrimidine-nucleoside phosphorylase: deoA.
* Thymidine => dTMP. ATP + Thymidine <=> ADP + dTMP (R01567, EC 2.7.1.21). Catalysed by thymidine kinase: tdk.
* Thymidine <=> Thymine + 2-Deoxy-D-ribose 1-phosphate. Thymidine + Orthophosphate <=> Thymine + 2-Deoxy-D-ribose 1-phosphate (R01570, EC 2.4.2.2). Catalysed by pyrimidine-nucleoside phosphorylase: deoA.
* Cytosine <=> Cytidine. Cytidine + Orthophosphate <=> Cytosine + alpha-D-Ribose 1-phosphate (R02296, EC 2.4.2.2). Catalysed by pyrimidine-nucleoside phosphorylase: deoA.
* Cytidine => CMP. ATP + Cytidine <=> ADP + CMP (R00513, EC 2.7.1.48). Catalysed by uridine kinase: udk.
* Cytidine => CMP. UTP + Cytidine <=> UDP + CMP (R00516). Catalysed by uridine kinase: udk.
* CMP <=> CDP. ATP + CMP <=> ADP + CDP (R00512, EC 2.7.4.25). Catalysed by CMP/dCMP kinase: cmk (SCANT_v1c02620).
* CDP => dCDP. dCDP + Thioredoxin disulfide + H2O <=> Thioredoxin + CDP (R02024, EC 1.17.4.1). Catalysed by ribonucleoside-diphosphate reductase alpha chain: nrdE; ribonucleoside-diphosphate reductase beta chain: nrdF.
* dCMP => dUMP. dCMP + H2O <=> dUMP + Ammonia (R01663, EC 3.5.4.12). Catalysed by dCMP deaminase: comEB (SCANT_v1c07580).
* dCMP <=> dCDP. ATP + dCMP <=> ADP + dCDP (R01665, EC 2.7.4.25). Catalysed by CMP/dCMP kinase: cmk.
* Deoxycytidine => Deoxyuridine. Deoxycytidine + H2O <=> Deoxyuridine + Ammonia (R02485, EC 3.5.4.5). Catalysed by cytidine deaminase: cdd (SCANT_v1c07320).
* Cytidine => CMP. GTP + Cytidine <=> GDP + CMP (R00517, EC 2.7.1.48). Catalysed by uridine kinase: udk.
* Cytidine => CMP. dATP + Cytidine <=> dADP + CMP (R01548). Catalysed by uridine kinase: udk.
* Cytidine => Uridine. Cytidine + H2O <=> Uridine + Ammonia (R01878, EC 3.5.4.5). Catalysed by cytidine deaminase: cdd.
* Cytidine => CMP. dGTP + Cytidine <=> dGDP + CMP (R02091). Catalysed by uridine kinase: udk.
* Cytidine => CMP. dCTP + Cytidine <=> dCDP + CMP (R02371). Catalysed by uridine kinase: udk.
* Cytidine => CMP. dUTP + Cytidine <=> dUDP + CMP (R02372). Catalysed by uridine kinase: udk.
* 2',3'-Cyclic UMP => 3'-UMP. 2',3'-Cyclic UMP + H2O <=> 3'-UMP (R03538, EC 3.1.4.16). Catalysed by 2',3'-cyclic-nucleotide 2'-phosphodiesterase: SCANT_v1c08190.
* 2',3'-Cyclic CMP => 3'-CMP. 2',3'-Cyclic CMP + H2O <=> 3'-CMP (R03929, EC 3.1.4.16). Catalysed by 2',3'-cyclic-nucleotide 2'-phosphodiesterase: SCANT_v1c08190.
